Glycerol degradation via glycerol kinase pathway in Halobacillus faecis

Class: Polyol metabolism. Proteins placed by automatic annotation (unreviewed entries).

Sub-pathway: sn-glycerol 3-phosphate from glycerol
Step 1 of 1: glycerol kinase (EC 2.7.1.30). Genes: glpK_1 (HFA01_26520, A0A511WT99), glpK_2 (HFA01_27980, A0A511WTR6)
  glycerol + ATP = sn-glycerol 3-phosphate + ADP + H(+) [RHEA:21644]

Sub-pathway: glycerone phosphate from sn-glycerol 3-phosphate (anaerobic route)
Step 1 of 1: glycerol-3-phosphate dehydrogenase (EC 1.1.5.3). Genes: glpD (HFA01_26510, A0A511WTD0)
  a quinone + sn-glycerol 3-phosphate = dihydroxyacetone phosphate + a quinol [RHEA:18977]
